Carbohydrate-active enzymes of one genome, by CAZy family (locus or protein name [GenBank protein]).
Glycoside Hydrolases (GH) in 37 proteins; GlycosylTransferases (GT) in 48 proteins; Polysaccharide Lyases (PL) in 2 proteins; Carbohydrate Esterases (CE) in 3 proteins; Carbohydrate-Binding Modules (CBM) in 8 proteins

GH1
  MQ094_15600 [WHQ24332.1]
GH2
  MQ094_15855 (UidA) [WHQ24379.1]
  MQ094_09975 [WHQ23307.1]
GH3
  MQ094_00100 [WHQ24916.1]
  MQ094_15090 [WHQ24240.1]
  MQ094_12345 (BglX) [WHQ23759.1]
  MQ094_09640 (NagZ) [WHQ23246.1]
GH4
  MQ094_15805 [WHQ24370.1]
  MQ094_09900 [WHQ23292.1]
GH8
  MQ094_17650 (BcsZ) [WHQ24710.1]
GH13
  MQ094_08680 [WHQ26447.1]
GH18+GH18
  MQ094_08605 [WHQ26435.1]
GH20
  MQ094_13550 [WHQ26690.1]
GH23
  MQ094_08105 [WHQ26346.1]
  MQ094_03755 (MltF) [WHQ25574.1]
  MQ094_04425 [WHQ25695.1]
  MQ094_01255 (MltC) [WHQ25114.1]
  MQ094_13800 [WHQ24016.1]
  MQ094_02645 (SltY) [WHQ26597.1]
GH23+CBM50+CBM50
  MQ094_14870 (MltD) [WHQ24209.1]
GH24
  MQ094_18040 [WHQ24781.1]
GH33
  MQ094_06300 (fragment) [WHQ26031.1]
  MQ094_06305 (fragment) [WHQ26032.1]
GH73
  MQ094_06220 (FlgJ) [WHQ26016.1]
GH77
  MQ094_17290 (MalQ) [WHQ24641.1]
GH102
  MQ094_03490 (MltA) [WHQ25523.1]
GH103
  MQ094_12965 (MltB) [WHQ23872.1]
GH105
  MQ094_13100 [WHQ23896.1]
GH108
  MQ094_08425 [WHQ26404.1]
  MQ094_10660 [WHQ23438.1]
GH154
  MQ094_13085 [WHQ23893.1]
GH186
  MQ094_05830 [WHQ26623.1]
GHnc
  MQ094_16415 [WHQ24483.1]
  MQ094_11035 (MltG) [WHQ23508.1]
GT2
  MQ094_06015 [WHQ25982.1]
  MQ094_09955 [WHQ23303.1]
  MQ094_17660 (BcsA) [WHQ24712.1]
  MQ094_06005 [WHQ25980.1]
  MQ094_00280 [WHQ24951.1]
  MQ094_09990 [WHQ23310.1]
  MQ094_05835 (MdoH) [WHQ25947.1]
  MQ094_04140 [WHQ25640.1]
  MQ094_10040 [WHQ23320.1]
  MQ094_06645 (ArnC) [WHQ26089.1]
GT4
  MQ094_10050 [WHQ23322.1]
  MQ094_00295 [WHQ24954.1]
  MQ094_00290 [WHQ24953.1]
  MQ094_00315 [WHQ24958.1]
  MQ094_07080 [WHQ26164.1]
  MQ094_10045 [WHQ23321.1]
  MQ094_06030 [WHQ25985.1]
  MQ094_06020 [WHQ25983.1]
  MQ094_06025 [WHQ25984.1]
  MQ094_00320 [WHQ24959.1]
  MQ094_00310 [WHQ24957.1]
GT5
  MQ094_17315 (GlgA) [WHQ24646.1]
GT9
  MQ094_00330 (RfaC) [WHQ24961.1]
  MQ094_00300 (RfaQ) [WHQ24955.1]
  MQ094_00335 (RfaF) [WHQ24962.1]
GT19
  MQ094_03645 (LpxB) [WHQ25554.1]
GT25
  MQ094_11860 [WHQ23669.1]
  MQ094_11855 [WHQ23668.1]
GT26
  MQ094_00490 (RffM) [WHQ24992.1]
GT28
  MQ094_03120 (MurG) [WHQ25455.1]
GT30
  MQ094_00285 (WaaA) [WHQ24952.1]
GT35
  MQ094_17320 (GlgP) [WHQ26716.1]
  MQ094_17285 (MalP) [WHQ24640.1]
  MQ094_13915 (GlgP) [WHQ24039.1]
GT51
  MQ094_03390 (MrcB) [WHQ25507.1]
  MQ094_17110 (MrcA) [WHQ24607.1]
  MQ094_02590 (MtgA) [WHQ25360.1]
GT52
  MQ094_06055 [WHQ25990.1]
GT56
  MQ094_00480 [WHQ24990.1]
GT73
  MQ094_12335 [WHQ23757.1]
GT82
  MQ094_06085 [WHQ25995.1]
GT83
  MQ094_06660 (ArnT) [WHQ26092.1]
GT119
  MQ094_13750 (MrdB) [WHQ24006.1]
  MQ094_03115 (FtsW) [WHQ26601.1]
GT120
  MQ094_00485 (WzyE) [WHQ24991.1]
GT121
  MQ094_00325 [WHQ24960.1]
GT134
  MQ094_06010 [WHQ25981.1]
GTnc
  MQ094_05930 [WHQ25965.1]
PL8
  MQ094_15345 [WHQ24287.1]
  MQ094_15350 [WHQ24288.1]
CE9
  MQ094_13580 (NagA) [WHQ23979.1]
  MQ094_13105 (NagA) [WHQ23897.1]
CE11
  MQ094_03150 (LpxC) [WHQ25461.1]
CBM34+GH13
  MQ094_04765 (MalZ) [WHQ25757.1]
CBM48+GH13
  MQ094_17305 (GlgX) [WHQ24644.1]
  MQ094_17300 (GlgB) [WHQ24643.1]
CBM50
  MQ094_07445 (MepM) [WHQ26228.1]
  MQ094_15145 (NlpD) [WHQ26698.1]
CBM50+CBM50
  MQ094_01680 (AmiB) [WHQ26591.1]
  MQ094_09770 [WHQ23268.1]

Name of this entry: Edwardsiella anguillarum 43473.